Brucella sp. 2002734562

Carbohydrate-active enzymes of this genome, by CAZy family (locus or protein name [GenBank protein]).
Taxonomy ID: 1891098
Lineage: cellular organisms; Bacteria; Pseudomonadati; Pseudomonadota; Alphaproteobacteria; Hyphomicrobiales; Brucellaceae; Brucella/Ochrobactrum group; Brucella; unclassified Brucella
Glycoside Hydrolases (GH) in 21 proteins; GlycosylTransferases (GT) in 27 proteins; Carbohydrate Esterases (CE) in 3 proteins; Carbohydrate-Binding Modules (CBM) in 2 proteins

GH3 (1): BFS01_04265 [AOG43584.1]
GH23 (4): BFS01_00300 [AOG42878.1]; BFS01_07270 [AOG44115.1]; BFS01_06950 [AOG44059.1]; BFS01_03170 [AOG43385.1]
GH25 (2): BFS01_06970 [AOG44063.1]; BFS01_13940 [AOG45468.1]
GH26 (1): BFS01_13665 [AOG45416.1]
GH73 (1): BFS01_01230 [AOG43038.1]
GH102 (1): BFS01_09885 [AOG44574.1]
GH103 (4): BFS01_00135 [AOG42848.1]; BFS01_08710 [AOG44364.1]; BFS01_06975 [AOG44064.1]; BFS01_10735 [AOG44899.1]
GH108 (2): BFS01_04805 [AOG43674.1]; BFS01_04155 [AOG43564.1]
GHnc (3): BFS01_15605 [AOG45755.1]; BFS01_05830 [AOG43856.1]; BFS01_10730 [AOG44898.1]
GT2 (5): BFS01_10895 [AOG44927.1]; BFS01_04545 [AOG43632.1]; BFS01_13680 [AOG45419.1]; BFS01_01560 [AOG43094.1]; BFS01_11040 [AOG44954.1]
GT4 (5): BFS01_03810 (fragment) [AOG43499.1]; BFS01_07225 [AOG44106.1]; BFS01_02665 [AOG43294.1]; BFS01_02620 [AOG43287.1]; BFS01_04800 [AOG43673.1]
GT19 (1): BFS01_05580 [AOG43810.1]
GT25 (2): BFS01_07695 [AOG44194.1]; BFS01_01675 [AOG43115.1]
GT25+GT121 (1): BFS01_03040 [AOG43363.1]
GT26 (1): BFS01_10885 (fragment) [AOG44925.1]
GT28 (1): BFS01_06895 [AOG44050.1]
GT30 (1): BFS01_11400 [AOG45018.1]
GT32 (1): BFS01_05410 (fragment) [AOG43777.1]
GT51 (4): BFS01_00545 [AOG42920.1]; BFS01_08490 [AOG44803.1]; BFS01_04445 [AOG43614.1]; BFS01_02880 [AOG43334.1]
GT84+GH189+GH94 (1): BFS01_00515 [AOG42915.1]
GT119 (1): BFS01_06900 [AOG44051.1]
GTnc (2): BFS01_04795 [AOG43672.1]; BFS01_01985 (fragment) [AOG43170.1]
CE4 (1): BFS01_01790 [AOG43135.1]
CE9 (1): BFS01_11955 [AOG45835.1]
CE11 (1): BFS01_06860 [AOG44043.1]
CBM50 (2): BFS01_02210 [AOG43212.1]; BFS01_04315 [AOG43593.1]